A KEGG organism pathway
Organism: Chromobacterium subtsugae (Prokaryotes > Bacteria > Betaproteobacteria > Chromobacterium)
Derived from the reference map by orthology, which does not show that the pathway is active here.
Only part of this genome's gene assignments is listed here.

Reaction sequence 1:
1) L-Serine <=> O-Acetyl-L-serine. L-Serine + Acetyl-CoA <=> O-Acetyl-L-serine + CoA (R00586, EC 2.3.1.30). Catalysed by serine O-acetyltransferase: cysE (U6115_00850).
2) O-Acetyl-L-serine + Hydrogen sulfide => L-Cysteine. O-Acetyl-L-serine + Hydrogen sulfide <=> L-Cysteine + Acetate (R00897, EC 2.5.1.47). Catalysed by cysteine synthase: cysK (U6115_06535).

Reaction sequence 2 (genes listed for only part of it):
1) L-Aspartate => 4-Phospho-L-aspartate. Reaction R00480.
2) 4-Phospho-L-aspartate => L-Aspartate 4-semialdehyde. L-Aspartate 4-semialdehyde + Orthophosphate + NADP+ <=> 4-Phospho-L-aspartate + NADPH + H+ (R02291, EC 1.2.1.11). Catalysed by aspartate-semialdehyde dehydrogenase: U6115_10420.
3) L-Aspartate 4-semialdehyde <=> L-Homoserine. L-Homoserine + NAD+ <=> L-Aspartate 4-semialdehyde + NADH + H+ (R01773, EC 1.1.1.3). Catalysed by homoserine dehydrogenase: U6115_19710. Alternatively: L-Homoserine + NADP+ <=> L-Aspartate 4-semialdehyde + NADPH + H+ (R01775, EC 1.1.1.3). Catalysed by homoserine dehydrogenase: U6115_19710.
4) L-Homoserine <=> O-Succinyl-L-homoserine. Reaction R01777.
5) O-Succinyl-L-homoserine => L-Cystathionine. Reaction R03260.
6) From the product of step 3: L-Homoserine => O-Phospho-L-homoserine. Reaction R01771.
7) O-Phospho-L-homoserine => L-Cystathionine. Reaction R13363.
8) L-Cystathionine => L-Homocysteine. Reaction R01286.
9) L-Homocysteine => L-Methionine. 5-Methyltetrahydrofolate + L-Homocysteine <=> Tetrahydrofolate + L-Methionine (R00946, EC 2.1.1.13). Catalysed by 5-methyltetrahydrofolate--homocysteine methyltransferase: metH (U6115_01160). Alternatively: 5-Methyltetrahydropteroyltri-L-glutamate + L-Homocysteine <=> Tetrahydropteroyltri-L-glutamate + L-Methionine (R04405, EC 2.1.1.14). Catalysed by 5-methyltetrahydropteroyltriglutamate--homocysteine methyltransferase: metE (U6115_06370).

Reaction sequence 3 (genes listed for only part of it):
1) L-Methionine => S-Adenosyl-L-methionine. Orthophosphate + Diphosphate + S-Adenosyl-L-methionine <=> ATP + L-Methionine + H2O (R00177, EC 2.5.1.6). Catalysed by S-adenosylmethionine synthetase: metK (U6115_19910).
2) S-Adenosyl-L-methionine => S-Adenosyl-L-homocysteine. Reaction R04858.
3) S-Adenosyl-L-homocysteine => L-Homocysteine. S-Adenosyl-L-homocysteine + H2O <=> Adenosine + L-Homocysteine (R00192, EC 3.13.2.1). Catalysed by adenosylhomocysteinase: ahcY (U6115_19900).
4) L-Serine + L-Homocysteine => L-Cystathionine. Reaction R01290.

Further reactions:
- L-Cystathionine <=> L-Cysteine. L-Cystathionine + H2O <=> L-Cysteine + Ammonia + 2-Oxobutanoate (R01001, EC 4.4.1.1). Catalysed by cystathionine gamma-lyase: U6115_20830.
- 4-Methylthio-2-oxobutanoic acid => L-Methionine. L-Methionine + H2O + Oxygen <=> 4-Methylthio-2-oxobutanoic acid + Ammonia + Hydrogen peroxide (R00648, EC 1.4.3.2). Catalysed by L-amino-acid oxidase: U6115_13040.
- S-Adenosyl-L-methionine => N-Acyl-L-homoserine lactone + 5'-Methylthioadenosine. Acyl-[acyl-carrier protein] + S-Adenosyl-L-methionine <=> Acyl-carrier protein + 5'-Methylthioadenosine + N-Acyl-L-homoserine lactone (R08940, EC 2.3.1.184). Catalysed by acyl homoserine lactone synthase: U6115_21040.
- (S)-2-Aminobutanoate => gamma-L-Glutamyl-L-2-aminobutyrate. ATP + L-Glutamate + (S)-2-Aminobutanoate <=> ADP + Orthophosphate + gamma-L-Glutamyl-L-2-aminobutyrate (R10993, EC 6.3.2.2). Catalysed by glutamate---cysteine ligase: gshA (U6115_22105).
- L-Cysteine <=> Pyruvate. L-Cysteine + H2O <=> Hydrogen sulfide + Pyruvate + Ammonia (R00782, EC 4.4.1.1). Catalysed by cystathionine gamma-lyase: U6115_20830.
- L-Cystine => Thiocysteine. L-Cystine + H2O <=> Pyruvate + Ammonia + Thiocysteine (R02408, EC 4.4.1.1). Catalysed by cystathionine gamma-lyase: U6115_20830.
- O-Phospho-L-serine <=> 3-Phosphonooxypyruvate. O-Phospho-L-serine + 2-Oxoglutarate <=> 3-Phosphonooxypyruvate + L-Glutamate (R04173, EC 2.6.1.52). Catalysed by phosphoserine aminotransferase: serC (U6115_12935).
- 3-Phosphonooxypyruvate <=> 3-Phospho-D-glycerate. 3-Phospho-D-glycerate + NAD+ <=> 3-Phosphonooxypyruvate + NADH + H+ (R01513, EC 1.1.1.95). Catalysed by D-3-phosphoglycerate dehydrogenase / 2-oxoglutarate reductase: U6115_21875.
- O-Phospho-L-serine => L-Cysteine. O-Phospho-L-serine + Hydrogen sulfide <=> L-Cysteine + Orthophosphate (R07274, EC 2.5.1.47). Catalysed by cysteine synthase: cysK.
- O-Acetyl-L-serine => S-Sulfo-L-cysteine. O-Acetyl-L-serine + Thiosulfate <=> S-Sulfo-L-cysteine + Acetate (R03132, EC 2.5.1.144). Catalysed by S-sulfo-L-cysteine synthase (O-acetyl-L-serine-dependent): cysM (U6115_09280).

Name of this pathway: Cysteine and methionine metabolism - Chromobacterium subtsugae
KEGG pathway csut00270
Class: Metabolism > Amino acid metabolism

Cysteine and methionine are sulfur-containing amino acids. Cysteine is synthesized from serine through different pathways in different organism groups. In bacteria and plants, cysteine is converted from serine (via acetylserine) by transfer of hydrogen sulfide. In animals, methionine-derived homocysteine is used as sulfur source and its condensation product with serine (cystathionine) is converted to cysteine. Cysteine is metabolized to pyruvate in multiple routes. Methionine is an essential amino acid, which animals cannot synthesize. In bacteria and plants, methionine is synthesized from aspartate. S-Adenosylmethionine (SAM), synthesized from methionine and ATP, is a methyl group donor in many important transfer reactions including DNA methylation for regulation of gene expression. SAM may also be used to regenerate methionine in the methionine salvage pathway.

Modules complete in this genome:
- Cysteine biosynthesis, serine => cysteine (M00021)
